L-leucine biosynthesis in Kroppenstedtia eburnea

Class: Amino-acid biosynthesis. Proteins placed by automatic annotation (unreviewed entries).

Sub-pathway: L-leucine from 3-methyl-2-oxobutanoate
Step 1 of 4: 2-isopropylmalate synthase (EC 2.3.3.13). Genes: leuA (SAMN05421790_10541, A0A1N7LXB9)
  3-methyl-2-oxobutanoate + acetyl-CoA + H2O = (2S)-2-isopropylmalate + CoA + H(+) [RHEA:21524]
Step 2 of 4: 3-isopropylmalate dehydratase (EC 4.2.1.33). Genes: leuC (SAMN05421790_10864, A0A1N7N9M7), leuD (SAMN05421790_10863, A0A1N7N9X6)
  (2R,3S)-3-isopropylmalate = (2S)-2-isopropylmalate [RHEA:32287]
Step 3 of 4: 3-isopropylmalate dehydrogenase (EC 1.1.1.85). Genes: leuB (SAMN05421790_10542, A0A1N7LX51)
  (2R,3S)-3-isopropylmalate + NAD(+) = 4-methyl-2-oxopentanoate + CO2 + NADH [RHEA:32271]
Step 4 of 4: branched-chain-amino-acid transaminase (EC 2.6.1.42). Genes: ilvE (SAMN05421790_105204, A0A1N7M4V7)
  L-valine + 2-oxoglutarate = 3-methyl-2-oxobutanoate + L-glutamate [RHEA:24813]
  L-leucine + 2-oxoglutarate = 4-methyl-2-oxopentanoate + L-glutamate [RHEA:18321]
  L-isoleucine + 2-oxoglutarate = (S)-3-methyl-2-oxopentanoate + L-glutamate [RHEA:24801]
